Clusters of the STRING functional association network
Organism: Roseburia intestinalis

Cell differentiation: gpr, CUM72555.1, spoIVA, CUM88497.1, CUM92707.1, CUM93233.1, spoIIID, sigF_1, spoIIAB, spoIIAA, spoIIR, spo0A, spoIVB, sigF_2, spoIIE, spoVT, sigK, spoVAE, spoVAD, CUN26976.1
Cell differentiation: gpr, CUM72555.1, spoIVA, spoIIID, spoIIAB, spoIIAA, spoIIR, spo0A, spoIVB, sigF_2, spoIIE, spoVT, spoVAE, spoVAD, CUN26976.1
Mixed, incl. Endospore-forming forespore, and Sporulation: spoIVA, spoIIID, spoIIAB, spoIIAA, spoIIR, spoIIE
SpoVA, and Zymogen: gpr, CUM72555.1, spoVAE, spoVAD, CUN26976.1
Stage III sporulation protein AC/AD family, and Sporulation: CUN07610.1, CUN07627.1, CUN07647.1, spoIIIAE, CUN07686.1, spoIIIAC
Mixed, incl. Sporulation: CUN26947.1, CUN26954.1, CUN26964.1, CUN26971.1, CUN26983.1
Mixed, incl. CspA-like domain, and LysM domain: isp, CUM86214.1, CUM89549.1, CUM92883.1, CUN08556.1, CUN22519.1, aprX_2, tap_4, CUN30261.1, CUN30555.1, CUN32162.1
LysM domain, and CspA-like domain: isp, CUM86214.1, CUN30261.1, CUN30555.1, CUN32162.1
Mixed, incl. Membrane organization, and Four helix bundle sensory module for signal transduction: CUN15625.1, spmA, spmB, tap_3, CUN15726.1, CUN15744.1
Mixed, incl. Endospore-forming forespore, and Virion: CUN12488.1, rluD_2, gmr_2, cca, cotS, pgcA_1, CUN12650.1, hup, yabP, CUN12755.1, CUN12776.1
Mixed, incl. Endospore-forming forespore, and Alpha-D-phosphohexomutase, C-terminal: pgcA_1, CUN12650.1, hup, yabP, CUN12755.1, CUN12776.1
Mixed, incl. Virion, and Tetratricopeptide repeats: CUN12488.1, rluD_2, gmr_2, cca, cotS
Mixed, incl. Stage II sporulation protein, and rRNA (adenine-N6,N6-)-dimethyltransferase activity: spoIIQ, CUM89993.1, CUM90008.1, rsmA, CUM90041.1, ycfH
Mixed, incl. CAP domain, and ComA-like, MBL domain: CUM74366.1, CUM74384.1, aprX_1, CUM75699.1, CUM77375.1
Mixed, incl. Thioesterase domain, and Bacterial membrane protein YfhO: CUM77572.1, ltaS, CUM77609.1, CUM77622.1, pepQ
Mixed, incl. GntR, C-terminal, and Alanine metabolic process: glxK, CUM75273.1, ydfH_1, yjjK_1, alr, ndoA_1, ydfH_2, lutR, gntU, pdhR
Mixed, incl. Alanine metabolic process, and ABC transporter Uup, C-terminal: CUM75273.1, ydfH_1, yjjK_1, alr, ndoA_1
GntR, C-terminal, and Monocarboxylic acid transport: glxK, ydfH_2, lutR, gntU, pdhR
Mixed, incl. Base excision repair, and Cold shock, CspA: nfo, CUM71357.1, pdg, CUM77114.1, CUM77174.1, CUM77233.1, ung, CUM89116.1, CUM89138.1, CUM98228.1, mutY, CUN06426.1, CUN06444.1, exoA, yjbR, ogt
Mixed, incl. Base excision repair, and Cold shock, CspA: nfo, CUM71357.1, pdg, CUM89116.1, CUM89138.1, CUM98228.1, mutY, exoA, yjbR, ogt
Base-excision repair, and Xylose isomerase-like, TIM barrel domain: nfo, CUM71357.1, pdg, mutY, exoA
Mixed, incl. Cell Wall Hydrolase, and Protein initiator methionine removal: CUM74912.1, CUM74942.1, sleB_1, CUM84650.1, CUM98655.1, CUN07157.1, mepA_12, CUN14957.1, sleB_3, map_2, yqeY, cwlO, CUN30561.1, CUN30567.1
Mixed, incl. Cell Wall Hydrolase, and CheC-like superfamily: CUM74912.1, CUM74942.1, sleB_1, CUM84650.1, CUN07157.1, sleB_3
L28p-like, and Large ribosomal subunit: rpmE, rpsT, rpmF, rpsU, rpmB
Mixed, incl. Protein initiator methionine removal, and Aspartyl/glutamyl-tRNA amidotransferase subunit B-like: map_2, yqeY, cwlO, CUN30561.1, CUN30567.1
Mostly uncharacterized, incl. Phosphatidylglycerol metabolic process, and Helix_turn_helix multiple antibiotic resistance protein: hgdC, CUM72664.1, cls_1, CUM84490.1, yicJ_1, CUM89735.1, CUM89773.1, CUN01679.1, rarA, CUN01775.1, CUN01792.1, yvhJ, CUN01888.1, CUN08660.1, cls_2, CUN14902.1, CUN14919.1, CUN20600.1, mepA_15, mprF, CUN22046.1, fadH, CUN27208.1, yicJ_3, CUN27978.1, CUN27986.1, CUN27992.1, yheI, CUN28004.1, ybiR, CUN28411.1, pgsA_2, CUN29168.1, baeS_2, hssR, cls_3, CUN29193.1, cls_4, metG_3, ymdB, CUN29228.1, CUN29234.1, hemZ, CUN29245.1, ydaF, CUN29265.1, hflX, CUN29515.1, gatC, CUN29621.1, CUN30836.1, uidB
Mixed, incl. Phosphatidylglycerol metabolic process, and Helix_turn_helix multiple antibiotic resistance protein: hgdC, CUM72664.1, cls_1, yicJ_1, CUN08660.1, cls_2, CUN14902.1, CUN14919.1, CUN20600.1, mepA_15, mprF, CUN22046.1, fadH, CUN27208.1, yicJ_3, CUN27978.1, CUN27986.1, CUN27992.1, yheI, CUN28004.1, pgsA_2, CUN29168.1, baeS_2, hssR, cls_3, CUN29193.1, cls_4, CUN29515.1, CUN29621.1, uidB
Mixed, incl. Helix_turn_helix multiple antibiotic resistance protein, and MFS/sugar transport protein: yicJ_1, CUN08660.1, CUN14902.1, CUN14919.1, CUN20600.1, mepA_15, fadH, CUN27208.1, yicJ_3, CUN27978.1, CUN27986.1, CUN27992.1, yheI, CUN28004.1, pgsA_2, CUN29168.1, baeS_2, hssR, cls_3, CUN29193.1, uidB
Mixed, incl. MFS/sugar transport protein, and Phosphatidylglycerol metabolic process: yicJ_1, CUN08660.1, CUN14902.1, CUN14919.1, fadH, CUN27208.1, yicJ_3, pgsA_2, CUN29168.1, baeS_2, hssR, cls_3, CUN29193.1, uidB
Phosphatidylglycerol metabolic process, and Fusaric acid resistance protein-like: pgsA_2, CUN29168.1, baeS_2, hssR, cls_3
MFS/sugar transport protein, and Serine aminopeptidase, S33: yicJ_1, fadH, CUN27208.1, yicJ_3, uidB
Transcriptional regulator MarR-type, conserved site, and ABC transporter transmembrane region: CUN27978.1, CUN27986.1, CUN27992.1, yheI, CUN28004.1
Mixed, incl. Cardiolipin synthase, and ATPase, BadF/BadG/BcrA/BcrD type: hgdC, CUM72664.1, cls_1, cls_2, cls_4, CUN29515.1, CUN29621.1
Mixed, incl. Peptidyl-serine acetylation, and Carboxypeptidase: CUM84490.1, CUM89735.1, CUM89773.1, CUN01679.1, rarA, CUN01775.1, CUN01792.1, yvhJ, CUN01888.1, ybiR, CUN28411.1, metG_3, ymdB, CUN29228.1, CUN29234.1, hemZ, CUN29245.1, ydaF, CUN29265.1, hflX, gatC, CUN30836.1
Mostly uncharacterized, incl. LytR_cpsA_psr family, and RuvB-like P-loop domain: CUN01679.1, rarA, CUN01775.1, CUN01792.1, yvhJ, CUN01888.1, metG_3, ymdB, CUN29228.1, CUN29234.1, hemZ, CUN29245.1, ydaF, CUN29265.1, hflX
Mixed, incl. Protein of unknown function DUF6075, and Protoporphyrinogen IX metabolic process: metG_3, CUN29228.1, CUN29234.1, hemZ, CUN29245.1
Mixed, incl. LytR_cpsA_psr family, and RuvB-like P-loop domain: CUN01679.1, rarA, CUN01775.1, CUN01792.1, yvhJ, CUN01888.1, ymdB
Acetyltransferase (GNAT) domain, and Beta-lactamase: CUM84490.1, CUM89735.1, CUM89773.1, gatC, CUN30836.1
Mixed, incl. ABC transporter substrate-binding protein PnrA-like, and WD40/YVTN repeat-like-containing domain superfamily: miaB_1, CUM78539.1, yrrK, CUM78564.1, rnjA, CUM78601.1, CUM78618.1, CUM78635.1, yhbU_1, CUM78671.1, CUM78685.1, CUM78705.1, mglA_1, CUM78741.1, CUM78757.1, rpfG_9, CUN26635.1
Mostly uncharacterized, incl. RNA capping, and Peptidase U32: miaB_1, CUM78539.1, yrrK, CUM78564.1, rnjA, CUM78601.1, CUM78618.1, CUM78635.1, yhbU_1, CUM78671.1, CUM78685.1
